A KEGG organism pathway
Organism: Methylobacterium indicum (Prokaryotes > Bacteria > Alphaproteobacteria > Methylobacterium)
The steps and any description are KEGG's general ones. This genome's genes are matched to them by orthology.

Reaction sequence 1:
(1) Pyruvate + Thiamin diphosphate => 2-(alpha-Hydroxyethyl)thiamine diphosphate. Pyruvate + Thiamin diphosphate <=> 2-(alpha-Hydroxyethyl)thiamine diphosphate + CO2 (R00014, EC 1.2.4.1). Catalysed by pyruvate dehydrogenase E1 component subunit alpha: pdhA_2 (mvi_27900); pyruvate dehydrogenase E1 component subunit beta: mvi_27910; pyruvate dehydrogenase E1 component: pdhA_1 (mvi_05000), aceE (mvi_14690).
(2) 2-(alpha-Hydroxyethyl)thiamine diphosphate + Enzyme N6-(lipoyl)lysine <=> [Dihydrolipoyllysine-residue acetyltransferase] S-acetyldihydrolipoyllysine + Thiamin diphosphate (R03270, EC 1.2.4.1). Catalysed by pyruvate dehydrogenase E1 component subunit alpha: pdhA_2; pyruvate dehydrogenase E1 component subunit beta: mvi_27910; pyruvate dehydrogenase E1 component: pdhA_1, aceE.
(3) [Dihydrolipoyllysine-residue acetyltransferase] S-acetyldihydrolipoyllysine => Acetyl-CoA + Enzyme N6-(dihydrolipoyl)lysine. Acetyl-CoA + Enzyme N6-(dihydrolipoyl)lysine <=> CoA + [Dihydrolipoyllysine-residue acetyltransferase] S-acetyldihydrolipoyllysine (R02569, EC 2.3.1.12). Catalysed by pyruvate dehydrogenase E2 component (dihydrolipoyllysine-residue acetyltransferase): pdhB_1 (mvi_04990), pdhB_2 (mvi_13590), pdhC (mvi_27940).
* Alternative to steps 1-3: Pyruvate => Acetyl-CoA. Pyruvate + CoA + NAD+ <=> Acetyl-CoA + CO2 + NADH + H+ (R00209, EC 1.2.1.104). Catalysed by pyruvate dehydrogenase E1 component subunit alpha: pdhA_2; pyruvate dehydrogenase E1 component subunit beta: mvi_27910; pyruvate dehydrogenase E1 component: pdhA_1, aceE; dihydrolipoyl dehydrogenase: mvi_02200, lpdA_1 (mvi_04980), lpdA_2 (mvi_17130), mvi_27960, mvi_34140; pyruvate dehydrogenase E2 component (dihydrolipoyllysine-residue acetyltransferase): pdhB_1, pdhB_2, pdhC.
(4) Enzyme N6-(dihydrolipoyl)lysine <=> Enzyme N6-(lipoyl)lysine. Enzyme N6-(dihydrolipoyl)lysine + NAD+ <=> Enzyme N6-(lipoyl)lysine + NADH + H+ (R07618, EC 1.8.1.4). Catalysed by dihydrolipoyl dehydrogenase: mvi_02200, lpdA_1, lpdA_2, mvi_27960, mvi_34140.

Reaction sequence 2:
(1) Octanoyl-[acp] => [Lipoyl-carrier protein E2]-N6-octanoyl-L-lysine. Octanoyl-[acp] + Lipoyl-carrier protein E2 <=> [Lipoyl-carrier protein E2]-N6-octanoyl-L-lysine + Acyl-carrier protein (R12427, EC 2.3.1.181). Catalysed by lipoyl(octanoyl) transferase: lipB (mvi_59580).
(2) [Lipoyl-carrier protein E2]-N6-octanoyl-L-lysine => Enzyme N6-(dihydrolipoyl)lysine. [Lipoyl-carrier protein E2]-N6-octanoyl-L-lysine + [Fe-S] cluster scaffold protein carrying a [4Fe-4S]2+ cluster + 2 S-Adenosyl-L-methionine + 2 Reduced [2Fe-2S] ferredoxin + 8 H+ <=> Enzyme N6-(dihydrolipoyl)lysine + [Fe-S] cluster scaffold protein + 2 Hydrogen sulfide + 4 Fe2+ + 2 L-Methionine + 2 5'-Deoxyadenosine + 2 Oxidized [2Fe-2S] ferredoxin (R12423, EC 2.8.1.8). Catalysed by lipoyl synthase: lipA2 (mvi_26100).
(3) From the substrate of step 1: Octanoyl-[acp] => [Glycine cleavage system H]-N6-octanoyl-L-lysine. Octanoyl-[acp] + Glycine cleavage system H <=> [Glycine cleavage system H]-N6-octanoyl-L-lysine + Acyl-carrier protein (R12428, EC 2.3.1.181). Catalysed by lipoyl(octanoyl) transferase: lipB.
(4) [Glycine cleavage system H]-N6-octanoyl-L-lysine => Dihydrolipoylprotein. [Glycine cleavage system H]-N6-octanoyl-L-lysine + [Fe-S] cluster scaffold protein carrying a [4Fe-4S]2+ cluster + 2 S-Adenosyl-L-methionine + 2 Reduced [2Fe-2S] ferredoxin + 8 H+ <=> Dihydrolipoylprotein + [Fe-S] cluster scaffold protein + 2 Hydrogen sulfide + 4 Fe2+ + 2 L-Methionine + 2 5'-Deoxyadenosine + 2 Oxidized [2Fe-2S] ferredoxin (R12424, EC 2.8.1.8). Catalysed by lipoyl synthase: lipA2.

Reaction sequence 3:
(1) Glycine + Lipoylprotein <=> [Protein]-S8-aminomethyldihydrolipoyllysine + CO2 (R03425, EC 1.4.4.2). Catalysed by glycine cleavage system P protein (glycine dehydrogenase): gcvP (mvi_14660).
(2) [Protein]-S8-aminomethyldihydrolipoyllysine + Tetrahydrofolate <=> Dihydrolipoylprotein + 5,10-Methylenetetrahydrofolate + Ammonia (R04125, EC 2.1.2.10). Catalysed by glycine cleavage system T protein (aminomethyltransferase): gcvT_2 (mvi_14680).
(3) Dihydrolipoylprotein <=> Lipoylprotein. Dihydrolipoylprotein + NAD+ <=> Lipoylprotein + NADH + H+ (R03815, EC 1.8.1.4). Catalysed by dihydrolipoyl dehydrogenase: mvi_02200, lpdA_1, lpdA_2, mvi_27960, mvi_34140.
(4) From the substrate of step 2: Glycine + Tetrahydrofolate => Ammonia + 5,10-Methylenetetrahydrofolate. Glycine + Tetrahydrofolate + NAD+ <=> 5,10-Methylenetetrahydrofolate + Ammonia + CO2 + NADH + H+ (R01221, EC 1.4.1.27). Catalysed by glycine cleavage system P protein (glycine dehydrogenase): gcvP; dihydrolipoyl dehydrogenase: mvi_02200, lpdA_1, lpdA_2, mvi_27960, mvi_34140; glycine cleavage system T protein (aminomethyltransferase): gcvT_2; glycine cleavage system H protein: gcvH (mvi_14670).

Further reactions:
* Links Enzyme N6-(dihydrolipoyl)lysine + 2-Methylpropanoyl-CoA and [Dihydrolipoyllysine-residue (2-methylpropanoyl)transferase] S-(2-methylpropanoyl)dihydrolipoyllysine. 2-Methylpropanoyl-CoA + Enzyme N6-(dihydrolipoyl)lysine <=> CoA + [Dihydrolipoyllysine-residue (2-methylpropanoyl)transferase] S-(2-methylpropanoyl)dihydrolipoyllysine (R02662, EC 2.3.1.168). Catalysed by 2-oxoisovalerate dehydrogenase E2 component (dihydrolipoyl transacylase): mvi_02190.
* Links Enzyme N6-(dihydrolipoyl)lysine + (S)-2-Methylbutanoyl-CoA and [Dihydrolipoyllysine-residue (2-methylpropanoyl)transferase] S-(2-methylbutanoyl)dihydrolipoyllysine. (S)-2-Methylbutanoyl-CoA + Enzyme N6-(dihydrolipoyl)lysine <=> CoA + [Dihydrolipoyllysine-residue (2-methylpropanoyl)transferase] S-(2-methylbutanoyl)dihydrolipoyllysine (R03174, EC 2.3.1.168). Catalysed by 2-oxoisovalerate dehydrogenase E2 component (dihydrolipoyl transacylase): mvi_02190.
* Links Enzyme N6-(dihydrolipoyl)lysine + 3-Methylbutanoyl-CoA and [Dihydrolipoyllysine-residue (2-methylpropanoyl)transferase] S-(3-methylbutanoyl)dihydrolipoyllysine. 3-Methylbutanoyl-CoA + Enzyme N6-(dihydrolipoyl)lysine <=> CoA + [Dihydrolipoyllysine-residue (2-methylpropanoyl)transferase] S-(3-methylbutanoyl)dihydrolipoyllysine (R04097, EC 2.3.1.168). Catalysed by 2-oxoisovalerate dehydrogenase E2 component (dihydrolipoyl transacylase): mvi_02190.
* 2-Oxoglutarate + Thiamin diphosphate => 3-Carboxy-1-hydroxypropyl-ThPP. 2-Oxoglutarate + Thiamin diphosphate <=> 3-Carboxy-1-hydroxypropyl-ThPP + CO2 (R00621, EC 1.2.4.2). Catalysed by 2-oxoglutarate dehydrogenase E1 component: sucA (mvi_17100).
* 3-Carboxy-1-hydroxypropyl-ThPP + Enzyme N6-(lipoyl)lysine <=> [Dihydrolipoyllysine-residue succinyltransferase] S-succinyldihydrolipoyllysine + Thiamin diphosphate (R03316, EC 1.2.4.2). Catalysed by 2-oxoglutarate dehydrogenase E1 component: sucA.
* Links Thiamin diphosphate + 3-Methyl-2-oxobutanoic acid and 2-Methyl-1-hydroxypropyl-ThPP. 3-Methyl-2-oxobutanoic acid + Thiamin diphosphate <=> 2-Methyl-1-hydroxypropyl-ThPP + CO2 (R07599, EC 1.2.4.4). Catalysed by 2-oxoisovalerate dehydrogenase E1 component subunit alpha: bkdA1 (mvi_02170); 2-oxoisovalerate dehydrogenase E1 component subunit beta: mvi_02180.
* Links 2-Methyl-1-hydroxypropyl-ThPP + Enzyme N6-(lipoyl)lysine and Thiamin diphosphate + [Dihydrolipoyllysine-residue (2-methylpropanoyl)transferase] S-(2-methylpropanoyl)dihydrolipoyllysine. 2-Methyl-1-hydroxypropyl-ThPP + Enzyme N6-(lipoyl)lysine <=> [Dihydrolipoyllysine-residue (2-methylpropanoyl)transferase] S-(2-methylpropanoyl)dihydrolipoyllysine + Thiamin diphosphate (R07600, EC 1.2.4.4). Catalysed by 2-oxoisovalerate dehydrogenase E1 component subunit alpha: bkdA1; 2-oxoisovalerate dehydrogenase E1 component subunit beta: mvi_02180.
* Links Thiamin diphosphate + 4-Methyl-2-oxopentanoate and 3-Methyl-1-hydroxybutyl-ThPP. 4-Methyl-2-oxopentanoate + Thiamin diphosphate <=> 3-Methyl-1-hydroxybutyl-ThPP + CO2 (R07601, EC 1.2.4.4). Catalysed by 2-oxoisovalerate dehydrogenase E1 component subunit alpha: bkdA1; 2-oxoisovalerate dehydrogenase E1 component subunit beta: mvi_02180.
* Links 3-Methyl-1-hydroxybutyl-ThPP + Enzyme N6-(lipoyl)lysine and Thiamin diphosphate + [Dihydrolipoyllysine-residue (2-methylpropanoyl)transferase] S-(3-methylbutanoyl)dihydrolipoyllysine. 3-Methyl-1-hydroxybutyl-ThPP + Enzyme N6-(lipoyl)lysine <=> [Dihydrolipoyllysine-residue (2-methylpropanoyl)transferase] S-(3-methylbutanoyl)dihydrolipoyllysine + Thiamin diphosphate (R07602, EC 1.2.4.4). Catalysed by 2-oxoisovalerate dehydrogenase E1 component subunit alpha: bkdA1; 2-oxoisovalerate dehydrogenase E1 component subunit beta: mvi_02180.
* Links Thiamin diphosphate + (S)-3-Methyl-2-oxopentanoic acid and 2-Methyl-1-hydroxybutyl-ThPP. (S)-3-Methyl-2-oxopentanoic acid + Thiamin diphosphate <=> 2-Methyl-1-hydroxybutyl-ThPP + CO2 (R07603, EC 1.2.4.4). Catalysed by 2-oxoisovalerate dehydrogenase E1 component subunit alpha: bkdA1; 2-oxoisovalerate dehydrogenase E1 component subunit beta: mvi_02180.
* Links 2-Methyl-1-hydroxybutyl-ThPP + Enzyme N6-(lipoyl)lysine and Thiamin diphosphate + [Dihydrolipoyllysine-residue (2-methylpropanoyl)transferase] S-(2-methylbutanoyl)dihydrolipoyllysine. 2-Methyl-1-hydroxybutyl-ThPP + Enzyme N6-(lipoyl)lysine <=> [Dihydrolipoyllysine-residue (2-methylpropanoyl)transferase] S-(2-methylbutanoyl)dihydrolipoyllysine + Thiamin diphosphate (R07604, EC 1.2.4.4). Catalysed by 2-oxoisovalerate dehydrogenase E1 component subunit alpha: bkdA1; 2-oxoisovalerate dehydrogenase E1 component subunit beta: mvi_02180.
* [Dihydrolipoyllysine-residue succinyltransferase] S-glutaryldihydrolipoyllysine => Enzyme N6-(dihydrolipoyl)lysine + Glutaryl-CoA. Glutaryl-CoA + Enzyme N6-(dihydrolipoyl)lysine <=> CoA + [Dihydrolipoyllysine-residue succinyltransferase] S-glutaryldihydrolipoyllysine (R02571, EC 2.3.1.61). Catalysed by 2-oxoglutarate dehydrogenase E2 component (dihydrolipoamide succinyltransferase): sucB (mvi_17110).
* [Dihydrolipoyllysine-residue succinyltransferase] S-succinyldihydrolipoyllysine => Succinyl-CoA + Enzyme N6-(dihydrolipoyl)lysine. Succinyl-CoA + Enzyme N6-(dihydrolipoyl)lysine <=> CoA + [Dihydrolipoyllysine-residue succinyltransferase] S-succinyldihydrolipoyllysine (R02570, EC 2.3.1.61). Catalysed by 2-oxoglutarate dehydrogenase E2 component (dihydrolipoamide succinyltransferase): sucB.

Name of this pathway: Lipoic acid metabolism - Methylobacterium indicum
KEGG pathway mind00785
Class: Metabolism > Metabolism of cofactors and vitamins

Modules complete in this genome:
* Glycine cleavage system (M00621)
* Pyruvate oxidation, pyruvate => acetyl-CoA (M00307)
* Lipoic acid biosynthesis, plants and bacteria, octanoyl-ACP => dihydrolipoyl-E2/H (M00881)
